Organism: Crateriforma conspicua. Proteins placed by automatic annotation (unreviewed entries).

Sub-pathway: isopentenyl diphosphate from 1-deoxy-D-xylulose 5-phosphate
Step 1 of 6: 1-deoxy-D-xylulose-5-phosphate reductoisomerase (EC 1.1.1.267). Genes: dxr (Pan14r_46860, A0A5C5Y9J6)
  2-C-methyl-D-erythritol 4-phosphate + NADP(+) = 1-deoxy-D-xylulose 5-phosphate + NADPH + H(+) [RHEA:13717]
Step 2 of 6: 2-C-methyl-D-erythritol 4-phosphate cytidylyltransferase (EC 2.7.7.60). Genes: ispD (Pan14r_42590, A0A5C5YF98)
  2-C-methyl-D-erythritol 4-phosphate + CTP + H(+) = 4-CDP-2-C-methyl-D-erythritol + diphosphate [RHEA:13429]
Step 3 of 6: 4-(cytidine 5'-diphospho)-2-C-methyl-D-erythritol kinase (EC 2.7.1.148). Genes: ispE (Pan14r_45490, A0A5C5YCQ1)
  4-CDP-2-C-methyl-D-erythritol + ATP = 4-CDP-2-C-methyl-D-erythritol 2-phosphate + ADP + H(+) [RHEA:18437]
Step 4 of 6: 2-C-methyl-D-erythritol 2,4-cyclodiphosphate synthase (EC 4.6.1.12). Genes: ispF (Pan14r_36060, A0A5C5Y6H6)
  4-CDP-2-C-methyl-D-erythritol 2-phosphate = 2-C-methyl-D-erythritol 2,4-cyclic diphosphate + CMP [RHEA:23864]
Step 5 of 6: (E)-4-hydroxy-3-methylbut-2-enyl-diphosphate synthase (flavodoxin) (EC 1.17.7.3). Genes: ispG (Pan14r_45880, A0A5C5YA65)
  (2E)-4-hydroxy-3-methylbut-2-enyl diphosphate + oxidized [flavodoxin] + H2O + 2 H(+) = 2-C-methyl-D-erythritol 2,4-cyclic diphosphate + reduced [flavodoxin] [RHEA:43604]
Step 6 of 6: 4-hydroxy-3-methylbut-2-enyl diphosphate reductase (EC 1.17.7.4). Genes: ispH (Pan14r_31390, A0A5C5Y8Q5)
  dimethylallyl diphosphate + 2 oxidized [2Fe-2S]-[ferredoxin] + H2O = (2E)-4-hydroxy-3-methylbut-2-enyl diphosphate + 2 reduced [2Fe-2S]-[ferredoxin] + 2 H(+) [RHEA:24825]
  isopentenyl diphosphate + 2 oxidized [2Fe-2S]-[ferredoxin] + H2O = (2E)-4-hydroxy-3-methylbut-2-enyl diphosphate + 2 reduced [2Fe-2S]-[ferredoxin] + 2 H(+) [RHEA:24488]

Pathway: isopentenyl diphosphate biosynthesis via DXP pathway (isoprenoid biosynthesis) in Crateriforma conspicua.
